Organism: Succinatimonas hippei YIT 12066. Proteins placed by automatic annotation (unreviewed entries).

Sub-pathway: formate from pyruvate
Step 1 of 1: formate C-acetyltransferase (EC 2.3.1.54). Genes: pflB (HMPREF9444_01859, E8LM74)
  formate + acetyl-CoA = pyruvate + CoA [RHEA:11844]

Pathway: pyruvate fermentation (fermentation) in Succinatimonas hippei YIT 12066.
